One subsystem of EMBL GEMs Traorella massiliensis Marseille P3110, a genome-scale metabolic model of Traorella massiliensis Marseille P3110: 18 reactions and 18 genes.
The model file names no subsystems; reactions are grouped by the subsystem or pathway that their identifiers have in BiGG, VMH, KEGG or MetaCyc, so a group may be only a fragment of its pathway.

- L-Aspartate + GTP + IMP → N6-(1,2-Dicarboxyethyl)-AMP + GDP + 2 H+ + Phosphate in the cytosol. Adenylosuccinate synthase (EC 6.3.4.4), encoded by WP_071442480.1.
- N6-(1,2-Dicarboxyethyl)-AMP ⇌ AMP + Fumarate in the cytosol. Adenylsuccinate lyase (EC 4.3.2.2), encoded by WP_071440964.1.
- (S)-2-[5-Amino-1-(5-phospho-D-ribosyl)imidazole-4-carboxamido]succinate ⇌ 5-Amino-1-(5-Phospho-D-ribosyl)imidazole-4-carboxamide + Fumarate in the cytosol. Adenylosuccinate lyase (EC 4.3.2.2), encoded by WP_071440964.1.
- 10-Formyltetrahydrofolate + 5-Amino-1-(5-Phospho-D-ribosyl)imidazole-4-carboxamide ⇌ 5-Formamido-1-(5-phospho-D-ribosyl)imidazole-4-carboxamide + 5,6,7,8-Tetrahydrofolate in the cytosol. Phosphoribosylaminoimidazolecarboxamide formyltransferase (EC 2.1.2.3), encoded by WP_071442622.1.
- 10-Formyltetrahydrofolate + N1-(5-Phospho-D-ribosyl)glycinamide ⇌ N2-Formyl-N1-(5-phospho-D-ribosyl)glycinamide + H+ + 5,6,7,8-Tetrahydrofolate in the cytosol. Phosphoribosylglycinamide formyltransferase (EC 2.1.2.2), encoded by WP_071442621.1.
- ATP + N2-Formyl-N1-(5-phospho-D-ribosyl)glycinamide + L-Glutamine + H2O → ADP + 2-(Formamido)-N1-(5-phospho-D-ribosyl)acetamidine + L-Glutamate + H+ + Phosphate in the cytosol. Phosphoribosylformylglycinamidine synthase (EC 6.3.5.3), encoded by WP_071442617.1.
- L-Aspartate + Carbamoyl phosphate → N-Carbamoyl-L-aspartate + H+ + Phosphate in the cytosol. Aspartate carbamoyltransferase (EC 2.1.3.2), no gene assigned.
- (S)-Dihydroorotate + H2O ⇌ N-Carbamoyl-L-aspartate + H+ in the cytosol. Dihydroorotase (EC 3.5.2.3), encoded by WP_071442195.1.
- ATP + L-Glutamine + H2O + UTP → ADP + CTP + L-Glutamate + 2 H+ + Phosphate in the cytosol. CTP synthase (glutamine) (EC 6.3.4.2), encoded by WP_071442483.1.
- (S)-Dihydroorotate + O2 → Hydrogen peroxide + Orotate in the cytosol. Dihydoorotic acid dehydrogenase  irreversible (EC 1.3.99.11), encoded by WP_071440671.1 and WP_071440672.1.
- Orotidine 5'-phosphate + Diphosphate ⇌ Orotate + 5-Phospho-alpha-D-ribose 1-diphosphate in the cytosol. Orotate phosphoribosyltransferase (EC 2.4.2.10), encoded by WP_071440669.1.
- L-Glutamine + H2O + 5-Phospho-alpha-D-ribose 1-diphosphate → L-Glutamate + Diphosphate + 5-Phospho-beta-D-ribosylamine in the cytosol. Glutamine phosphoribosyldiphosphate amidotransferase (EC 2.4.2.14), encoded by WP_071442619.1.
- ATP + Glycine + 5-Phospho-beta-D-ribosylamine ⇌ ADP + N1-(5-Phospho-D-ribosyl)glycinamide + H+ + Phosphate in the cytosol. Phosphoribosylglycinamide synthase (EC 6.3.4.13), encoded by WP_071442623.1.
- H2O + IMP + NAD+ → H+ + NADH + Xanthosine 5'-phosphate in the cytosol. IMP dehydrogenase (EC 1.1.1.205), encoded by WP_071440973.1.
- ATP + L-Glutamine + H2O + Xanthosine 5'-phosphate → AMP + L-Glutamate + GMP + 2 H+ + Diphosphate in the cytosol. GMP synthase (EC 6.3.5.2), encoded by WP_071442630.1 or WP_071442860.1.
- DATP + GMP ⇌ DADP + GDP in the cytosol. Guanylate kinase  GMPdATP (EC 2.7.4.8), encoded by WP_071442512.1.
- H+ + Orotidine 5'-phosphate → CO2 + UMP in the cytosol. Orotidine-5'-phosphate decarboxylase (EC 4.1.1.23), encoded by WP_071440670.1.
- 5-amino-1-(5-phospho-D-ribosyl)imidazole-4-carboxylate + L-Aspartate + ATP → (S)-2-[5-Amino-1-(5-phospho-D-ribosyl)imidazole-4-carboxamido]succinate + ADP + H+ + Phosphate in the cytosol. Phosphoribosylaminoimidazolesuccinocarboxamide synthase (EC 6.3.2.6), encoded by WP_071442618.1.

Subsystem: Purine and Pyrimidine Biosynthesis